Organism: Pythium oligandrum. Proteins placed by automatic annotation (unreviewed entries).

Member: alkylglycerone-phosphate synthase (EC 2.5.1.26). Genes: Poli38472_013768 (A0A8K1FF65)
  a long chain fatty alcohol + a 1-acylglycerone 3-phosphate = a 1-O-alkylglycerone 3-phosphate + a long-chain fatty acid + H(+) [RHEA:36171]

Pathway: ether lipid biosynthesis (glycerolipid metabolism) in Pythium oligandrum.
